# Virion - Adenovirus - Thamnophis sirtalis (common garter snake)
KEGG pathway tsr03267
Organism: Thamnophis sirtalis (common garter snake) (Eukaryotes > Animals > Reptiles > Squamata)
Genes are placed on KEGG's reference pathway by orthology. The organism may not use every step.
Only part of this genome's gene assignments is listed here.
Class: Genetic Information Processing > Information processing in viruses

Genes:
* 106557383: ICOS ligand-like [K05412]
* CXADR (106540104): coxsackievirus and adenovirus receptor [K06788]
